Organism: Tarenaya hassleriana
Source: MapMan bin assignment (PLAZA 5.0)

Genes assigned to this bin (1):
- THA.LOC104816483

MapMan bin: Vesicle trafficking > endocytic trafficking > ESCRT-mediated sorting > ESCRT-II complex > component VPS36
Identifier: 22.4.1.2.3
Parent bin: Vesicle trafficking > endocytic trafficking > ESCRT-mediated sorting > ESCRT-II complex
